# Mycobacterium avium subsp. paratuberculosis MAPK_CN9/15

Carbohydrate-active enzymes of this genome, by CAZy family (locus or protein name [GenBank protein]).
Taxonomy ID: 1770
Lineage: cellular organisms; Bacteria; Bacillati; Actinomycetota; Actinomycetes; Mycobacteriales; Mycobacteriaceae; Mycobacterium; Mycobacterium avium complex (MAC); Mycobacterium avium
Glycoside Hydrolases (GH) in 38 proteins; GlycosylTransferases (GT) in 51 proteins; Carbohydrate Esterases (CE) in 19 proteins; Carbohydrate-Binding Modules (CBM) in 5 proteins

GH3
  EC390_07245 [AYQ68065.1]
  EC390_07555 [AYQ68120.1]
GH5
  EC390_21390 [AYQ70528.1]
  EC390_12570 [AYQ68990.1]
GH6
  EC390_12545 [AYQ68986.1]
GH13
  EC390_19385 [AYQ70181.1]
  EC390_00865 [AYQ66950.1]
  EC390_06760 (TreS) [AYQ67976.1]
  EC390_17745 (TreY) [AYQ69888.1]
GH15
  EC390_18340 [AYQ69991.1]
  EC390_22675 [AYQ70745.1]
GH16
  EC390_10870 [AYQ68695.1]
  EC390_19775 [AYQ70249.1]
GH38
  EC390_09155 [AYQ68408.1]
GH57
  EC390_04260 [AYQ67536.1]
GH65
  EC390_06565 [AYQ67940.1]
GH76
  EC390_10555 [AYQ68645.1]
GH77
  EC390_18945 (MalQ) [AYQ70101.1]
GH92
  EC390_09400 [AYQ68448.1]
GH172
  EC390_12870 [AYQ69039.1]
GH176
  EC390_15465 [AYQ69500.1]
GH178
  EC390_19795 [AYQ70253.1]
GH183
  EC390_15515 [AYQ71021.1]
  EC390_12700 [AYQ69012.1]
  EC390_12565 [AYQ68989.1]
GHnc
  EC390_19485 [AYQ70199.1]
  EC390_16275 [AYQ71032.1]
  EC390_01500 [AYQ67060.1]
  EC390_08130 [AYQ68215.1]
  EC390_15310 [AYQ69472.1]
  EC390_14155 [AYQ69260.1]
  EC390_03975 [AYQ67486.1]
  EC390_00370 [AYQ66859.1]
  EC390_19810 [AYQ70256.1]
GT1
  EC390_03120 [AYQ70833.1]
  EC390_16105 (fragment) [AYQ69611.1]
  EC390_03225 [AYQ67357.1]
  EC390_16110 (fragment) [AYQ69612.1]
  EC390_04830 [AYQ67633.1]
  EC390_19845 [AYQ70263.1]
  EC390_11100 [AYQ68738.1]
GT2
  EC390_05280 [AYQ67713.1]
  EC390_13385 [AYQ69124.1]
  EC390_12320 [AYQ68953.1]
  EC390_20520 [AYQ70381.1]
  EC390_09635 [AYQ68484.1]
  EC390_05975 (fragment) [AYQ70882.1]
  EC390_05265 [AYQ67710.1]
  EC390_12175 [AYQ68926.1]
  EC390_08975 (MftF) [AYQ68373.1]
  EC390_17560 [AYQ69859.1]
GT4
  EC390_09540 [AYQ68467.1]
  EC390_01565 (GlgA) [AYQ70804.1]
  EC390_21160 [AYQ70487.1]
  EC390_19805 [AYQ70255.1]
  EC390_16120 [AYQ69614.1]
  EC390_21780 [AYQ70593.1]
  EC390_16080 [AYQ69607.1]
  EC390_02325 [AYQ67201.1]
  EC390_09940 (MshA) [AYQ68534.1]
  EC390_05175 [AYQ70870.1]
  EC390_07435 [AYQ68097.1]
  EC390_15460 [AYQ69499.1]
  EC390_04265 [AYQ67537.1]
  EC390_05260 [AYQ67709.1]
GT9
  EC390_05305 [AYQ67717.1]
GT20
  EC390_14085 [AYQ69249.1]
GT28
  EC390_21015 (MurG) [AYQ70460.1]
GT35
  EC390_00860 [AYQ66949.1]
GT39
  EC390_16025 [AYQ69597.1]
GT51
  EC390_13165 [AYQ69089.1]
GT53
  EC390_12260 [AYQ68942.1]
  EC390_12255 [AYQ68941.1]
  EC390_12280 [AYQ68946.1]
GT81
  EC390_01590 [AYQ67075.1]
GT83
  EC390_10865 [AYQ68694.1]
  EC390_18105 [AYQ69952.1]
GT85
  EC390_12285 [AYQ68947.1]
GT87
  EC390_21125 [AYQ70481.1]
  EC390_01870 [AYQ67119.1]
GT89
  EC390_12190 [AYQ68929.1]
GT119
  EC390_21020 (FtsW) [AYQ70461.1]
  EC390_11175 [AYQ68753.1]
GTnc
  EC390_05255 [AYQ67708.1]
  EC390_16115 [AYQ69613.1]
CE1
  EC390_06775 [AYQ67979.1]
  EC390_12195 [AYQ68930.1]
  EC390_19495 [AYQ70201.1]
  EC390_12200 [AYQ70973.1]
CE4
  EC390_02245 [AYQ67186.1]
CE5
  EC390_06230 [AYQ70885.1]
  EC390_19785 [AYQ70251.1]
  EC390_12840 [AYQ69034.1]
  EC390_00210 [AYQ66833.1]
  EC390_08565 [AYQ68295.1]
  EC390_21650 [AYQ70570.1]
  EC390_19875 [AYQ70268.1]
  EC390_06585 [AYQ67943.1]
  EC390_18825 [AYQ70079.1]
  EC390_08570 [AYQ68296.1]
CE9
  EC390_06345 [AYQ67900.1]
  EC390_06350 (fragment) [AYQ70889.1]
CE14
  EC390_16495 (McA) [AYQ69675.1]
  EC390_01815 [AYQ70813.1]
CBM2
  EC390_20020 [AYQ70296.1]
CBM48+GH13
  EC390_17750 (GlgX) [AYQ69889.1]
  EC390_05350 (GlgX) [AYQ67726.1]
  EC390_00870 (GlgB) [AYQ66951.1]
  EC390_17740 (TreZ) [AYQ69887.1]